Organism: Solanum tuberosum
Source: PotatoCyc table of 20230103 (computationally predicted pathway/genome database)

Steps:
1. 2 H+ + urea + H2O => 2 ammonium + CO2 (EC 3.5.1.5)
   enzyme: urease, encoded by Soltu.DM.05G011430

Genes (1): Soltu.DM.05G011430

The pathway described above is: urea degradation II

Identifier: PWY-5704
Pathway class: Urea Degradation
Evidence in the reference record: computational

Summary (from the reference record of this pathway):
Many organisms possess enzymes for the transformation of urea into ammonia and CO2. and urea carboxylase, respectively. urease catalyzes the ATP independent cleavage of the amide bonds of urea, forming ammonia and CO2 in a single step. Ureases have been described in plants, fungi, and bacteria, and have been extensively characterized. This enzyme is nickel dependent, and a number of accessory proteins are necessary for formation of the active enzyme [PMID 12896998, 17205208]. The enzyme is particularly important for the human pathogen Helicobacter pylori, which uses ammonia production by urease for raising the pH in its microenvironment, as well as for controlling the pH homeostasis within the cell [PMID 17464061]. In that organism, urease accounts for 10–15% of the total protein content of the cell [PMID 9155571]. The other route of urea conversion, catalyzed by urea carboxylase, has been reported for yeast, algae [PMID 5679987, 4556303, 6753831] and some bacteria [PMID 15090492]. It is described in urea degradation I.
